Prephenate biosynthesis in Amycolatopsis echigonensis

Class: Metabolic intermediate biosynthesis. Proteins placed by automatic annotation (unreviewed entries).

Other members. Genes: ATK30_2927 (A0A2N3WE11)
